Organism: Brassica napus
Source: MapMan bin assignment (PLAZA 5.0)

Receptor (229):
A01p22320, A01p23770, A01p41050, A01p41090, A01p41120, A01p41170, A01p41320, A01p42200, A02p01270, A02p04390, A02p04570, A02p04580, A02p04590, A02p04610, A02p04850, A02p05300, A02p18360, A02p28900, A02p28980, A02p29940, A02p29960, A02p29980, A02p30000, A02p33340, A02p33390,
A02p35300, A02p37540, A02p37590, A03p04920, A03p04930, A03p05450, A03p08770, A03p10030, A03p17710, A03p29910, A03p34260, A03p34430, A03p34820, A03p51900, A03p53080, A03p53100, A04p06070, A04p12610, A04p14570, A04p14590, A04p14620, A04p14660, A04p14910, A04p19450, A04p24540,
A05p15060, A05p16490, A05p43200, A06p06350, A06p12120, A06p13500, A07p20820, A07p30080, A07p31600, A07p33660, A07p38960, A07p38970, A07p39000, A07p39020, A07p44360, A08p14360, A08p14630, A08p15550, A08p21520, A08p22110, A08p22550, A08p22560, A08p23410, A08p27780, A08p27810,
A08p30820, A09p13780, A09p13910, A09p15210, A09p15220, A09p15230, A09p15320, A09p16280, A09p17780, A09p18590, A09p20640, A09p21510, A09p21600, A09p22350, A09p22360, A09p22370, A09p27140, A09p40590, A09p40600, A09p44590, A09p60310, A10p21550, A10p30510, BNapus_Darmor_BZH_scaffold_38p02530, BNapus_Darmor_BZH_scaffold_78p00390,
BNapus_Darmor_BZH_scaffold_78p00540, BNapus_Darmor_BZH_scaffold_78p00590, BNapus_Darmor_BZH_scaffold_78p00620, BNapus_Darmor_BZH_scaffold_78p00660, C01p18400, C01p18610, C01p35550, C02p05050, C02p05480, C02p09240, C02p09500, C02p09510, C02p09530, C02p09810, C02p09830, C02p10410, C02p23230, C02p24490, C02p30430, C02p45100, C02p46070, C02p47400, C02p47470, C02p51300, C02p51350,
C02p54030, C02p56680, C03p05660, C03p06360, C03p10220, C03p10340, C03p10750, C03p22280, C03p22780, C03p41700, C03p42410, C03p55840, C03p56370, C03p76990, C03p79580, C03p79620, C03p79630, C03p79640, C03p79680, C03p80310, C03p82010, C03p82060, C03p82210, C03p83940, C03p92060,
C04p07530, C04p18210, C04p29620, C04p29740, C04p46320, C04p46330, C04p46740, C04p48520, C04p48970, C04p61420, C05p07750, C05p16000, C05p23460, C05p23530, C05p56490, C05p62920, C05p62930, C05p63060, C06p17360, C06p19980, C06p34490, C06p34530, C06p34550, C06p34560, C06p34610,
C06p40220, C06p47130, C06p47180, C06p47200, C06p47210, C06p47220, C06p47230, C06p53160, C07p09890, C07p22290, C07p29680, C07p33790, C07p33800, C07p33920, C07p48290, C07p50410, C07p50440, C07p51500, C07p53040, C08p18100, C08p22470, C08p22520, C08p28250, C08p32760, C08p43790,
C09p09470, C09p16640, C09p16650, C09p16690, C09p16840, C09p18400, C09p18410, C09p18470, C09p18480, C09p18490, C09p18590, C09p19790, C09p20350, C09p22120, C09p25280, C09p27380, C09p27680, C09p28600, C09p28630, C09p28640, C09p34260, C09p34470, C09p58330, C09p58400, C09p58440,
C09p58550, C09p64710, C09p65620, C09p70970

Regulatory protein (6):
A01p04930 C09p72120 C03p86760 C01p05330 A08p17700 A10p31440

Regulatory protein (12):
A02p38850, A06p36590, A07p16990, A07p17000, A09p09670, A09p09690, C02p58420, C02p64690, C07p24850, C07p36810, C09p11430, C09p11460

MapMan bin: External stimuli response > pathogen > effector-triggered immunity (ETI) network > TNL-mediated effector-triggered immunity
Identifier: 26.9.2.1
Parent bin: External stimuli response > pathogen > effector-triggered immunity (ETI) network
Child terms with annotated genes: External stimuli response > pathogen > effector-triggered immunity (ETI) network > TNL-mediated effector-triggered immunity > effector receptor (NLR) (229); External stimuli response > pathogen > effector-triggered immunity (ETI) network > TNL-mediated effector-triggered immunity > regulatory protein (ADR) (6); External stimuli response > pathogen > effector-triggered immunity (ETI) network > TNL-mediated effector-triggered immunity > regulatory protein (NRG) (12)
